Chromatin organisation > histone chaperone activities
Arabidopsis thaliana, MapMan bin assignment (Mercator4 X4, Ensembl Plants 39)

Identifier: 12.2
Parent bin: Chromatin organisation
Child terms with annotated genes: Chromatin organisation > histone chaperone activities > CAF1 histone chaperone complex (4); Chromatin organisation > histone chaperone activities > FACT histone chaperone complex (2); Chromatin organisation > histone chaperone activities > ASF1-type histone chaperone (2); Chromatin organisation > histone chaperone activities > HIRA-type histone chaperone (1); Chromatin organisation > histone chaperone activities > NASP-type histone chaperone (1); Chromatin organisation > histone chaperone activities > NAP-type histone chaperone (3); Chromatin organisation > histone chaperone activities > SPT6-type histone chaperone (2)

Chromatin organisation > histone chaperone activities > CAF1 histone chaperone complex (4):
- NFC5 (nucleosome/chromatin assembly factor group C5)
- MSI3 (Transducin family protein / WD-40 repeat family protein)
- FAS2 (Transducin/WD40 repeat-like superfamily protein)
- FAS1 (chromatin assembly factor-1 (FASCIATA1) (FAS1))

Chromatin organisation > histone chaperone activities > FACT histone chaperone complex (2):
- GTC2 (GTC2)
- SPT16 (global transcription factor C)

Chromatin organisation > histone chaperone activities > ASF1-type histone chaperone (2):
ASF1B SGA2

Chromatin organisation > histone chaperone activities > HIRA-type histone chaperone (1):
- HIRA (histone chaperone HIRA-like protein)

Chromatin organisation > histone chaperone activities > NASP-type histone chaperone (1):
AT4G37210

Chromatin organisation > histone chaperone activities > NAP-type histone chaperone (3):
NAP1;1, NAP1;2, NAP1;4

Chromatin organisation > histone chaperone activities > SPT6-type histone chaperone (2):
AT1G63210, GTB1
